Molybdopterin biosynthesis in Humibacillus xanthopallidus

Class: Cofactor biosynthesis. Proteins placed by automatic annotation (unreviewed entries).

Member: molybdopterin molybdotransferase (EC 2.10.1.1). Genes: FBY41_0586 (A0A543I0W2), FBY41_1418 (A0A543I367)
  adenylyl-molybdopterin + molybdate = Mo-molybdopterin + AMP + H(+) [RHEA:35047]
Member: GTP 3',8-cyclase (EC 4.1.99.22). Genes: moaA (FBY41_3551, A0A543HIM2)
  GTP + AH2 + S-adenosyl-L-methionine = (8S)-3',8-cyclo-7,8-dihydroguanosine 5'-triphosphate + 5'-deoxyadenosine + L-methionine + A + H(+) [RHEA:49576]
Member: cyclic pyranopterin monophosphate synthase (EC 4.6.1.17). Genes: FBY41_0585 (A0A543I0W4)
  (8S)-3',8-cyclo-7,8-dihydroguanosine 5'-triphosphate = cyclic pyranopterin phosphate + diphosphate [RHEA:49580]
Other members. Genes: FBY41_0584 (A0A543I0Z6)
